Amino acid metabolism > amino acid degradation > lysine > bifunctional lysine ketoglutarate reductase and saccharopine dehydrogenase
Beta vulgaris subsp. vulgaris, MapMan bin assignment (MapMan store resource 534)

Identifier: 4.6.4.1
Parent bin: Amino acid metabolism > amino acid degradation > lysine

Genes assigned to this bin (2):
- bv8_191220_onoy
- bv8_191190_atpg
